Organism: Mus musculus
Source: Rat Genome Database disease ontology annotations
Evidence codes: ISO sequence orthology

Genes annotated directly (12):
- mt-Tp (tRNA proline, mitochondrial): ISO from CTD; ISO from ClinVar PMID:19273760
- Il1b (interleukin 1 beta): ISO from CTD PMID:7979221
- mt-Cytb (cytochrome b, mitochondrial): ISO from ClinVar PMID:25741868
- mt-Th (tRNA histidine, mitochondrial): ISO from CTD
- mt-Tk (tRNA lysine, mitochondrial): ISO from CTD; ISO from ClinVar PMID:12784281
- Il1a (interleukin 1 alpha): ISO from CTD PMID:7979221
- mt-Tl1 (tRNA leucine 1, mitochondrial): ISO from CTD; ISO from ClinVar PMID:10660592
- mt-Ts1 (tRNA serine 1, mitochondrial): ISO from CTD; ISO from ClinVar PMID:10094190
- mt-Ts2 (tRNA serine 2, mitochondrial): ISO from CTD
- mt-Tr (tRNA arginine, mitochondrial): ISO from ClinVar PMID:25741868
- mt-Tf (tRNA phenylalanine, mitochondrial): ISO from CTD; ISO from ClinVar PMID:15184630
- mt-Ti (tRNA isoleucine, mitochondrial): ISO from CTD

Disease: MERRF Syndrome
A mitochondrial encephalomyopathy characterized clinically by a mixed seizure disorder, myoclonus, progressive ataxia, spasticity, and a mild myopathy. Dysarthria, optic atrophy, growth retardation, deafness, and dementia may also occur. This condition tends to present in childhood and to be transmitted via maternal lineage. Muscle biopsies reveal ragged-red fibers and respiratory chain enzymatic defects. (From Adams et al., Principles of Neurology, 6th ed, p986)
Identifier: DOID:310
Synonyms: Fukuhara Disease; Fukuhara Syndrome; Merff Syndrome; MERRF; Myoclonic Epilepsy and Ragged Red Fibers; Myoclonic Epilepsy Associated with Ragged Red Fibers
Parent terms: is a syndrome; is a mitochondrial encephalomyopathy; is a progressive myoclonus epilepsy; is a Metabolic Brain Diseases, Inborn
Child terms with annotated genes: MERRF/MELAS Overlap Syndrome (4)
